EMBL GEMs Shewanella amazonensis SB2B, a genome-scale metabolic model of Shewanella amazonensis SB2B: subsystems with one or two reactions
The model file names no subsystems; reactions are grouped by the subsystem or pathway that their identifiers have in BiGG, VMH, KEGG or MetaCyc, so a group may be only a fragment of its pathway.

Urea cycle and metabolism of amino groups
1. 4-Aminobutyraldehyde:NAD+ oxidoreductase, EC 1.2.1.3
   4-Aminobutanal + H2O + Nicotinamide adenine dinucleotide phosphate -> 4-Aminobutanoate + 2 H+ + Nicotinamide adenine dinucleotide phosphate - reduced  (cytosol)
   Genes: WP_011759861.1 or WP_011761542.1

Propanoate metabolism
1. Acetyl-CoA synthase (propionate), EC 6.2.1.17
   ATP + Coenzyme A + Propionate (n-C3:0) -> AMP + Propanoyl-CoA + Diphosphate  (cytosol)
   Genes: WP_011759479.1
2. (S)-Methylmalonate semialdehyde:NAD+ oxidoreductase (CoA-propanoylating), EC 1.2.1.27
   Coenzyme A + Nicotinamide adenine dinucleotide + (S)-Methylmalonate semialdehyde -> CO2 + Nicotinamide adenine dinucleotide - reduced + Propanoyl-CoA  (cytosol)
   Genes: WP_011759491.1 or WP_011760758.1

Pyruvate Met
1. Acylphosphatase (2), EC 3.6.1.7
   Acetyl phosphate + H2O -> Acetate + H+ + Phosphate  (cytosol)
   Genes: WP_011759443.1

Thiamine metabolism
1. 4 amino 5 hydroxymethyl 2 methylpyrimidine synthetase
   5-amino-1-(5-phospho-D-ribosyl)imidazole + 2 H+ -> 4-Amino-5-hydroxymethyl-2-methylpyrimidine + Glycolaldehyde + Phosphate  (cytosol)

Amino Acid Metabolism
1. L-alanine dehydrogenase, EC 1.4.1.1
   L-Alanine + H2O + Nicotinamide adenine dinucleotide -> H+ + Nicotinamide adenine dinucleotide - reduced + Ammonium + Pyruvate  (cytosol)
   Genes: WP_011759883.1
2. Phosphoserine:homoserine phosphotransferase
   L-Homoserine + O-Phospho-L-serine -> O-Phospho-L-homoserine + L-Serine  (cytosol)
   Genes: WP_041409601.1

Glycerolipid metabolism
1. Alcohol dehydrogenase  glycerol  NADP, EC 1.1.1.72
   D-Glyceraldehyde + H+ + Nicotinamide adenine dinucleotide phosphate - reduced -> Glycerol + Nicotinamide adenine dinucleotide phosphate  (cytosol)
   Genes: WP_011761254.1
2. D-Glyceraldehyde dehydrogenase, EC 1.2.1.3
   D-Glyceraldehyde + H2O + Nicotinamide adenine dinucleotide -> (R)-Glycerate + 2 H+ + Nicotinamide adenine dinucleotide - reduced  (cytosol)
   Genes: WP_011759861.1 or WP_011761542.1

1 2 Propanediol Catabolism
1. Alcohol dehydrogenase Propanal, EC 1.1.1.202
   H+ + Nicotinamide adenine dinucleotide - reduced + Propanal <-> Nicotinamide adenine dinucleotide + 1-Propanol  (cytosol)
   Genes: WP_011759754.1
2. Methylmalonate-semialdehyde dehydrogenase (propanol), EC 1.2.1.87
   Coenzyme A + Nicotinamide adenine dinucleotide + Propanal <-> H+ + Nicotinamide adenine dinucleotide - reduced + Propanoyl-CoA  (cytosol)
   Genes: WP_011760758.1

Redox Metabolism
1. Aldehyde dehydrogenase  formaldehyde  NAD, EC 1.2.1.46
   Formaldehyde + H2O + Nicotinamide adenine dinucleotide -> Formate + 2 H+ + Nicotinamide adenine dinucleotide - reduced  (cytosol)
   Genes: WP_011760817.1

Starch metabolism
1. Amylose hydrolysis by alpha-1,4-amylase
   199 H2O + Amylose (n=300 repeat units, alpha-1,4-glc) -> 100 D-Glucose + 100 Maltose  (extracellular space)
   Genes: WP_011759774.1

Glycine, serine and threonine metabolism
1. Betaine-aldehyde dehydrogenase, EC 1.2.1.8
   Betaine aldehyde + H2O + Nicotinamide adenine dinucleotide -> Glycine betaine + 2 H+ + Nicotinamide adenine dinucleotide - reduced  (cytosol)
   Genes: WP_011759644.1
2. SER AL, EC 4.3.1.19
   L-Serine -> H+ + Pyruvate + Ammonia  (cytosol)
   Genes: WP_011761385.1

Alternate Carbon and Nitrogen source, Amines and Polyamines Metabolism
1. Betaine-aldehyde dehydrogenase, EC 1.2.1.8
   Betaine aldehyde + H2O + Nicotinamide adenine dinucleotide phosphate -> Glycine betaine + 2 H+ + Nicotinamide adenine dinucleotide phosphate - reduced  (cytosol)
   Genes: WP_011759644.1

Cellulose Metabolism
1. Cellobiose phosphorylase, EC 2.4.1.20
   Phosphate + Cellobiose <-> D-Glucose 1-phosphate + D-Glucose  (cytosol)

Other Amino Acid Metabolism
1. Choline dehydrogenase, EC 1.1.1.1
   Choline + Nicotinamide adenine dinucleotide -> Betaine aldehyde + H+ + Nicotinamide adenine dinucleotide - reduced  (cytosol)
   Genes: WP_011759807.1 or WP_011760566.1

Riboflavin metabolism
1. GTP cyclohydrolase II
   GTP + 3 H2O -> Formate + 2 H+ + Diphosphate + 2 5 Diamino 6 hydroxy 4 5 phosphoribosylamino pyrimidine  (cytosol)
   Genes: WP_011759134.1 or WP_011759393.1
2. Diaminohydroxyphosphoribosylaminopyrimidine deaminase
   H+ + H2O + 2 5 Diamino 6 hydroxy 4 5 phosphoribosylamino pyrimidine -> 5-Amino-6-(5'-phosphoribosylamino)uracil + Ammonium  (cytosol)
   Genes: WP_011759132.1

Tetrahydrobiopterin
1. 6,7-dihydropteridine reductase, EC 1.5.1.34
   H+ + Nicotinamide adenine dinucleotide - reduced + 6,7-Dihydrobiopterin -> Nicotinamide adenine dinucleotide + Tetrahydrobiopterin  (cytosol)
   Genes: WP_011761040.1

Valine, leucine and isoleucine degradation
1. 3-hydroxyacyl-CoA dehydratase (3-hydroxyisobutyryl-CoA) (mitochondria), EC 4.2.1.17
   H2O + 2-Methylprop-2-enoyl-CoA -> (S)-3-Hydroxyisobutyryl-CoA  (cytosol)

Wood Ljungadhl Pathway
1. Formate Dehydrogenase(Ferredoxin dependent)
   CO2 + H+ + Ferredoxin (reduced form 4:2) -> Formate + Ferredoxin (oxidized form 4:2)  (cytosol)
   Genes: WP_011761284.1

Energy Metabolism
1. Quinon:iron(III) oxidoreductase
   2 Fe3+ [extracellular space] + Ubiquinol [cytosol] -> 2 Fe2+ [extracellular space] + 2 H+ [extracellular space] + Ubiquinone [cytosol]

Iron uptake and metabolism
1. Flavodoxin reductase (NADPH)
   2 Flavodoxin semi oxidized + Nicotinamide adenine dinucleotide phosphate - reduced -> 2 Flavodoxin reduced + H+ + Nicotinamide adenine dinucleotide phosphate  (cytosol)
   Genes: WP_011759815.1 and WP_041409670.1

TCA cycle
1. FRD5, EC 1.3.99.1
   Fumarate + Menaquinol 6 -> Succinate + Menaquinone 6  (cytosol)
   Genes: WP_011761326.1 and WP_011761327.1 and WP_011761329.1

Glyoxylate and dicarboxylate metabolism
1. Glycolate oxidase, EC 1.1.3.15
   Glycolate + O2 -> Glyoxylate + Hydrogen peroxide  (cytosol)
   Genes: WP_011760184.1
2. Glyoxylate oxidase
   Glyoxylate + H2O + Nicotinamide adenine dinucleotide -> 2 H+ + Nicotinamide adenine dinucleotide - reduced + Oxalate  (cytosol)
   Genes: WP_011759861.1 or WP_011761542.1

Glyoxylate Metabolism
1. Glycerate kinase, EC 2.7.1.31
   ATP + (R)-Glycerate -> 3-Phospho-D-glycerate + ADP + H+  (cytosol)
   Genes: WP_011761335.1

Glycogen Metabolism
1. Glycogen hydrolysis by samylases
   1124 H2O + Glycogen (n=1500 repeat units) (glc alpha 1,4/6 glc) -> 750 D-Glucose + 375 Maltose  (extracellular space)
   Genes: WP_011759774.1

Calvin cycle/Pentose phosphate pathway
1. Glyoxalase I; Ni-dependent, EC 4.4.1.5
   (R)-S-Lactoylglutathione <-> Reduced glutathione + Methylglyoxal  (cytosol)
   Genes: WP_011759950.1

Glutathione metabolism
1. Glutathione peridoxase, EC 1.11.1.9
   2 Reduced glutathione + Hydrogen peroxide -> Oxidized glutathione + 2 H2O  (cytosol)
   Genes: WP_011759196.1 or WP_011760584.1
2. Glutathione hydralase (periplasmic), EC 3.4.19, 3.4.19.13
   Reduced glutathione + H2O -> Cys-Gly + L-Glutamate  (cytosol)

Nitrite metabolism
1. Hydroxylamine reductase, EC 1.7.99.1
   2 H+ + Nicotinamide adenine dinucleotide - reduced + Hydroxylamine -> H2O + Nicotinamide adenine dinucleotide + Ammonium  (cytosol)
   Genes: WP_011759012.1
2. NTRARz
   Nitrate + Reduced thioredoxin -> H2O + Nitrite + Oxidized thioredoxin  (cytosol)
   Genes: WP_011760207.1

Butanoate metabolism
1. HCO3 equilibration reaction, EC 4.2.1.1
   CO2 + H2O <-> H+ + Bicarbonate  (cytosol)
   Genes: WP_011759756.1 (can also be spontaneous)

Tyrosine metabolism
1. 2-hydroxyhepta-2,4-diene-1,7-dioate isomerase
   2-Hydroxyhepta-2-4-dienedioate <-> 2-Oxohept-3-ene-1,7-dioate  (cytosol)
   Genes: WP_011759209.1

Terpenoid backbone biosynthesis
1. Hydroxymethylglutaryl-CoA lyase, EC 4.1.3.4
   Hydroxymethylglutaryl CoA -> Acetoacetate + Acetyl-CoA  (cytosol)
   Genes: WP_011759473.1

Respiratory chain
1. HYDA1
   2 H+ [cytosol] + H2 [extracellular space] + Menaquinone 6 [cytosol] -> 2 H+ [extracellular space] + Menaquinol 6 [cytosol]
   Genes: WP_011759790.1 and WP_011759791.1 and WP_011759792.1 and WP_011759793.1
2. LDH D1
   D-Lactate + Menaquinone 6 -> Pyruvate + Menaquinol 6  (cytosol)
   Genes: WP_011760551.1

Citrate cycle (TCA cycle)
1. Isocitrate dehydrogenase (NAD), EC 1.1.1.41
   Isocitrate + Nicotinamide adenine dinucleotide <-> 2-Oxoglutarate + CO2 + Nicotinamide adenine dinucleotide - reduced  (cytosol)
   Genes: WP_011760534.1

Laminarine Metabolism
1. Laminarinase (extracellular)
   14 H2O + Laminarin (n=30 repeat units, beta -1,3 glc) -> 15 Laminaribiose  (extracellular space)
   Genes: WP_011759511.1

Starch and sucrose metabolism
1. Alpha glucosidase, EC 3.2.1.20
   H2O + Maltose -> 2 D-Glucose  (cytosol)
   Genes: WP_011759776.1

Fructose and mannose metabolism
1. Mannose 1 phosphate guanylyltransferase, EC 2.7.7.13
   GTP + H+ + D-Mannose 1-phosphate -> GDP-D-mannose + Diphosphate  (cytosol)
   Genes: WP_011760448.1
2. D sorbitol dehydrogenase  D fructose producing, EC 1.1.1.15
   Nicotinamide adenine dinucleotide + D-Sorbitol -> D-Fructose + H+ + Nicotinamide adenine dinucleotide - reduced  (cytosol)

Nucleotide Metabolism
1. 5-Methylcytosine aminohydrolase, EC 3.5.4.1
   H+ + H2O + 5-Methylcytosine <-> Ammonium + Thymine  (cytosol)
   Genes: WP_049758010.1

Polyprenyl Metabolism
1. 2C-methyl-D-erythritol 2,4 cyclodiphosphate dehydratase
   2-C-methyl-D-erythritol 2,4-cyclodiphosphate + H+ -> 1-hydroxy-2-methyl-2-(E)-butenyl 4-diphosphate + H2O  (cytosol)
   Genes: WP_011760477.1

Photosynthesis
1. Mehler reaction, EC 1.6.3.2
   H+ + Nicotinamide adenine dinucleotide phosphate - reduced + 0.5 O2 -> H2O + Nicotinamide adenine dinucleotide phosphate  (cytosol)
   Genes: WP_011759573.1

Inositol phosphate metabolism
1. Myo Inositol 1 phosphate synthase, EC 5.5.1.4
   D-Glucose 6-phosphate -> 1D-myo-Inositol 1-phosphate  (cytosol)

Inositol Metabolism
1. Methylmalonate-semialdehyde dehydrogenase (malonic semialdehyde), EC 1.2.1.27
   Coenzyme A + Malonate semialdehyde + Nicotinamide adenine dinucleotide -> Acetyl-CoA + CO2 + Nicotinamide adenine dinucleotide - reduced  (cytosol)
   Genes: WP_011760758.1

Other
1. Ammomnium proton dissociation
   H+ + Ammonia <-> Ammonium  (cytosol)
   Genes: none (spontaneous)

Biomass and maintenance functions
1. Nucleoside-triphosphatase (ATP), EC 3.6.4.9
   ATP + H2O -> ADP + H+ + Phosphate  (cytosol)
   Genes: WP_011759070.1 or WP_011759413.1 or WP_011760620.1 or WP_011761140.1
2. ATP maintenance requirement, EC 3.6.1.15, 3.6.1.3, 3.6.1.5
   ATP + H2O -> ADP + H+ + Phosphate  (cytosol)
   Genes: none (spontaneous)

Membrane bioenergetics
1. Nitrate reductase
   2 H+ [cytosol] + Nitrate [cytosol] + Menaquinol 7 [cytosol] -> H2O [cytosol] + Nitrite [cytosol] + 2 H+ [extracellular space] + Menaquinone 7 [cytosol]

Nitrate Reduction Pathway
1. Nitrite Reductase (hydroxylamine forming)
   5 H+ + Nitrite + 2 Ferredoxin (reduced form 4:2) -> H2O + 2 Ferredoxin (oxidized form 4:2) + Hydroxylamine  (cytosol)

Aromatic Acid Breakdown
1. Phenylacetic acid transport via outer membrane porin
   Phenylacetic acid [extracellular space] <-> Phenylacetic acid [periplasm]
   Genes: WP_011759310.1 or WP_011759367.1 or WP_011760344.1 or WP_011761443.1

Homogentisate Pathway
1. L-Phenylalanine,tetrahydrobiopterin:oxygen oxidoreductase (4-hydroxylating) Phenylalanine, tyrosine and tryptophan biosynthesis EC:1.14.16.1
   O2 + L-Phenylalanine + Tetrahydrobiopterin -> H2O + L-Tyrosine + 6,7-Dihydrobiopterin  (cytosol)
   Genes: WP_011760335.1

Respiration
1. Polyphosphate kinase
   ATP + Diphosphate -> ADP + Inorganic triphosphate  (cytosol)
   Genes: WP_041409814.1
2. Polyphosphate kinase
   ATP + Phosphate -> ADP + Diphosphate  (cytosol)
   Genes: WP_041409814.1

Alternate Carbon source
1. Raffinose hydrolase, EC 3.2.1.26
   H2O + Raffinose -> D-Fructose + Melibiose  (periplasm)

Secondary transporters
1. D sorbitol transport in via proton symport
   H+ [extracellular space] + D-Sorbitol [extracellular space] -> H+ [cytosol] + D-Sorbitol [cytosol]
   Genes: WP_011759516.1

Oxidoreduction of electron transfer metabolites
1. Succinyl-coA reductase (NADPH), EC 1.2.1.76
   H+ + Nicotinamide adenine dinucleotide phosphate - reduced + Succinyl-CoA <-> Coenzyme A + Nicotinamide adenine dinucleotide phosphate + Succinic semialdehyde  (cytosol)
   Genes: WP_011760745.1

Aromatic Compound degradation
1. Succinyl:benzoate CoA transferase
   4 H+ + Succinyl-CoA + Benzoate <-> Succinate + Benzoyl-CoA  (cytosol)
   Genes: WP_011761006.1
2. Succinyl:4-hydroxybenzoate CoA transferase
   4-Hydroxybenzoate + Succinyl-CoA <-> Succinate + 4 hydroxybenoyl CoA  (cytosol)
   Genes: WP_011761006.1

SUCC transport
1. Succinate transport via ABC system
   ATP [cytosol] + H2O [cytosol] + Succinate [extracellular space] -> ADP [cytosol] + H+ [cytosol] + Phosphate [cytosol] + Succinate [cytosol]
   Genes: WP_011760322.1

Phosphate and sulfur
1. Sulfite reductase  NADPH2, EC 1.8.1.2
   4 H+ + 3 Nicotinamide adenine dinucleotide phosphate - reduced + Sulfite -> 3 H2O + Hydrogen sulfide + 3 Nicotinamide adenine dinucleotide phosphate  (cytosol)
   Genes: WP_011759248.1

Lipopolysaccharide biosynthesis
1. DTDP-4-dehydrorhamnose reductase, EC 1.1.1.133
   DTDP-L-rhamnose + Nicotinamide adenine dinucleotide phosphate <-> DTDP-4-dehydro-6-deoxy-L-mannose + H+ + Nicotinamide adenine dinucleotide phosphate - reduced  (cytosol)
   Genes: WP_011760352.1

Cofactor and Prosthetic Group Metabolism
1. Hydrogen peroxide reductase (thioredoxin), EC 1.11.1.16
   Hydrogen peroxide + Reduced thioredoxin -> 2 H2O + Oxidized thioredoxin  (cytosol)
   Genes: (WP_011758856.1 and WP_011760023.1) or (WP_011760023.1 and WP_011760822.1) or (WP_011760023.1 and WP_011761323.1)

Nucleotide interconversion
1. TMDSf, EC 2.1.1.45
   DUMP + Reduced FMN + 5,10-Methylenetetrahydrofolate -> DTMP + FMN + 5,6,7,8-Tetrahydrofolate  (cytosol)

Tryptophan metabolism
1. Tryptophan transaminase, EC 2.6.1.27
   2-Oxoglutarate + L-Tryptophan <-> L-Glutamate + Indolepyruvate  (cytosol)
   Genes: WP_011760129.1

Aminosugar metabolism
1. UDP-N-acetyl-D-glucosamine 2-epimerase (Hydrolysis), EC 5.1.3.7
   H2O + UDP-N-acetyl-D-glucosamine -> N-Acetyl-D-mannosamine + H+ + UDP  (cytosol)
   Genes: WP_011760445.1

Nucleotides and nucleic acids
1. Uricase, EC 1.7.3.3
   2 H2O + O2 + Urate -> Allantoin + CO2 + Hydrogen peroxide  (cytosol)